A KEGG organism pathway
Organism: Candidatus Nitrosotenuis chungbukensis (Prokaryotes > Archaea > Nitrososphaerota > Nitrosotenuis)
Projected from a reference pathway through KEGG orthologs, so not all of it need apply to this organism.

[Reaction sequence 1 (genes listed for only part of it)]
1. 5-Amino-6-(1-D-ribitylamino)uracil => 5-Amino-5-(4-hydroxybenzyl)-6-(D-ribitylimino)-5,6-dihydrouracil. Reaction R12161. No gene is listed for this step.
2. 5-Amino-5-(4-hydroxybenzyl)-6-(D-ribitylimino)-5,6-dihydrouracil => 7,8-Didemethyl-8-hydroxy-5-deazariboflavin. 5-Amino-5-(4-hydroxybenzyl)-6-(D-ribitylimino)-5,6-dihydrouracil + S-Adenosyl-L-methionine <=> 7,8-Didemethyl-8-hydroxy-5-deazariboflavin + Ammonia + L-Methionine + 5'-Deoxyadenosine (R12162, EC 4.3.1.32). Catalysed by 7,8-didemethyl-8-hydroxy-5-deazariboflavin synthase: cofG (QVH35_07455).
3. New starting compound: (2S)-2-Phospholactate => (2S)-Lactyl-2-diphospho-5'-guanosine. (2S)-2-Phospholactate + GTP <=> (2S)-Lactyl-2-diphospho-5'-guanosine + Diphosphate (R09397, EC 2.7.7.68). Catalysed by 2-phospho-L-lactate/phosphoenolpyruvate guanylyltransferase: cofC (QVH35_07585).
4. (2S)-Lactyl-2-diphospho-5'-guanosine + 7,8-Didemethyl-8-hydroxy-5-deazariboflavin => Coenzyme F420-0. 7,8-Didemethyl-8-hydroxy-5-deazariboflavin + (2S)-Lactyl-2-diphospho-5'-guanosine <=> Coenzyme F420-0 + GMP (R09398, EC 2.7.8.28). Catalysed by LPPG:FO 2-phospho-L-lactate transferase: cofD (QVH35_07590).
5. Coenzyme F420-0 => Coenzyme F420-1. Coenzyme F420-0 + GTP + L-Glutamate <=> Coenzyme F420-1 + GDP + Orthophosphate (R09399, EC 6.3.2.31). Catalysed by coenzyme F420-0:L-glutamate ligase / coenzyme F420-1:gamma-L-glutamate ligase: cofE (QVH35_07835).
6. Coenzyme F420-1 => Coenzyme F420. Coenzyme F420-1 + GTP + L-Glutamate <=> Coenzyme F420 + GDP + Orthophosphate (R09400, EC 6.3.2.34). Catalysed by coenzyme F420-0:L-glutamate ligase / coenzyme F420-1:gamma-L-glutamate ligase: cofE.

[Reaction sequence 2 (genes listed for only part of it)]
1. 3-Phospho-D-glycerate => 3-Phosphonooxypyruvate. 3-Phospho-D-glycerate + NAD+ <=> 3-Phosphonooxypyruvate + NADH + H+ (R01513, EC 1.1.1.95). Catalysed by D-3-phosphoglycerate dehydrogenase / 2-oxoglutarate reductase: QVH35_11485.
2. 3-Phosphonooxypyruvate => O-Phospho-L-serine. Reaction R04173. No gene is listed for this step.
3. O-Phospho-L-serine => L-Serine. O-Phospho-L-serine + H2O <=> L-Serine + Orthophosphate (R00582, EC 3.1.3.3). Catalysed by phosphoserine phosphatase: serB (QVH35_07830).

[Further reactions]
* D-Glycerate => 2-Phospho-D-glycerate. D-Glycerate + ATP <=> 2-Phospho-D-glycerate + ADP (R08572, EC 2.7.1.165). Catalysed by glycerate 2-kinase: QVH35_10600.
* 2-Phospho-D-glycerate <=> Phosphoenolpyruvate. 2-Phospho-D-glycerate <=> Phosphoenolpyruvate + H2O (R00658, EC 4.2.1.11). Catalysed by enolase 1/2/3: QVH35_05495.
* Oxaloacetate => (S)-Malate. (S)-Malate + NAD+ <=> Oxaloacetate + NADH + H+ (R00342, EC 1.1.1.37). Catalysed by malate dehydrogenase: QVH35_04590, QVH35_05630.
* 5-Methyl-5,6,7,8-tetrahydromethanopterin + Coenzyme M <=> 2-(Methylthio)ethanesulfonate. 5-Methyl-5,6,7,8-tetrahydromethanopterin + Coenzyme M + 2 Sodium cation(side 1) <=> 5,6,7,8-Tetrahydromethanopterin + 2-(Methylthio)ethanesulfonate + 2 Sodium cation(side 2) (R04347, EC 7.2.1.4). Catalysed by tetrahydromethanopterin S-methyltransferase subunit A: QVH35_03540.
* Acetate <=> Acetyl-CoA. ATP + Acetate + CoA <=> AMP + Diphosphate + Acetyl-CoA (R00235, EC 6.2.1.1). Catalysed by acetyl-CoA synthetase: QVH35_09235.
* (2R)-3-Sulfolactate => 3-Sulfopyruvate. (2R)-3-Sulfolactate + NAD+ <=> 3-Sulfopyruvate + NADH + H+ (R07136, EC 1.1.1.37). Catalysed by malate dehydrogenase: QVH35_04590, QVH35_05630.
* Methane => Methanol. Methane + Hydroquinone + Oxygen <=> Methanol + Quinone + H2O (R09518, EC 1.14.18.3). Catalysed by methane monooxygenase subunit A: QVH35_01005; methane/ammonia monooxygenase subunit B: QVH35_01020; methane/ammonia monooxygenase subunit C: QVH35_01015.
* 2-Phospho-D-glycerate <=> 3-Phospho-D-glycerate (R01518, EC 5.4.2.11, 5.4.2.12). Catalysed by 2,3-bisphosphoglycerate-dependent phosphoglycerate mutase: QVH35_02100; 2,3-bisphosphoglycerate-independent phosphoglycerate mutase: QVH35_06780.
* Phosphoenolpyruvate => Enolpyruvoyl-2-diphospho-5'-guanosine. Phosphoenolpyruvate + GTP <=> Enolpyruvoyl-2-diphospho-5'-guanosine + Diphosphate (R12646, EC 2.7.7.105). Catalysed by 2-phospho-L-lactate/phosphoenolpyruvate guanylyltransferase: cofC.
* Enolpyruvoyl-2-diphospho-5'-guanosine + 7,8-Didemethyl-8-hydroxy-5-deazariboflavin => Dehydro coenzyme F420-0. Enolpyruvoyl-2-diphospho-5'-guanosine + 7,8-Didemethyl-8-hydroxy-5-deazariboflavin <=> GMP + Dehydro coenzyme F420-0 (R12648, EC 2.7.8.28). Catalysed by LPPG:FO 2-phospho-L-lactate transferase: cofD.
* Links Coenzyme M + 5-Methyl-H4SPT and 2-(Methylthio)ethanesulfonate + Tetrahydrosarcinapterin. 5-Methyl-H4SPT + Coenzyme M + 2 Sodium cation(side 1) <=> Tetrahydrosarcinapterin + 2-(Methylthio)ethanesulfonate + 2 Sodium cation(side 2) (R12291, EC 7.2.1.4). Catalysed by tetrahydromethanopterin S-methyltransferase subunit A: QVH35_03540.

[Compounds on the reference map, across all species]
CO2; Pyruvate; Acetyl-CoA; Acetate; Oxaloacetate; Glycine; Glyoxylate; Formate; L-Serine; Formaldehyde; Phosphoenolpyruvate; L-Tyrosine; D-Fructose 6-phosphate; Tetrahydrofolate; Glycerone phosphate; D-Glyceraldehyde 3-phosphate; Methanol; 5,10-Methylenetetrahydrofolate; (S)-Malate; Hydroxypyruvate; Glycerone; 3-Phospho-D-glycerate; D-Ribulose 5-phosphate; Methylamine; Acetyl phosphate; D-Xylulose 5-phosphate; CO; D-Glycerate; 2-Oxoadipate; D-Fructose 1,6-bisphosphate; Tyramine; Dimethylamine; Trimethylamine; Sulfoacetaldehyde; 2-Phospho-D-glycerate; Methanofuran; Coenzyme F420; Formylmethanofuran; O-Phospho-L-serine; S-Formylglutathione; N-Methyl-L-glutamate; Reduced coenzyme F420; Trimethylamine N-oxide; 5,6,7,8-Tetrahydromethanopterin; 5-Formyl-5,6,7,8-tetrahydromethanopterin; Methane; 3-Phosphonooxypyruvate; Coenzyme M; 2-(Methylthio)ethanesulfonate; 5,10-Methenyltetrahydromethanopterin; L-Malyl-CoA; 5,10-Methylenetetrahydromethanopterin; 5-Methyl-5,6,7,8-tetrahydromethanopterin; Coenzyme B; 5-Amino-6-(1-D-ribitylamino)uracil; Coenzyme M 7-mercaptoheptanoylthreonine-phosphate heterodisulfide; 3-Sulfopyruvate; D-arabino-Hex-3-ulose 6-phosphate; (2R)-O-Phospho-3-sulfolactate; (2R)-3-Sulfolactate; S-(Hydroxymethyl)glutathione; (R)-(Homo)2-citrate; 2-Oxopimelate; 2-Oxosuberate; 7-Oxoheptanoic acid; 7-Mercaptoheptanoic acid; 7-Mercaptoheptanoylthreonine; (-)-threo-Iso(homo)2-citrate; (R)-(Homo)3-citrate; (-)-threo-Iso(homo)3-citrate; 5-Methyl-H4SPT; Tetrahydrosarcinapterin; Coenzyme F420-3; Coenzyme F420-1; Coenzyme F420-0; 7,8-Didemethyl-8-hydroxy-5-deazariboflavin; (2S)-Lactyl-2-diphospho-5'-guanosine; (2S)-2-Phospholactate; cis-(Homo)2-aconitate; cis-(Homo)3-aconitate; gamma-Glutamyltyramine; (5-Formylfuran-3-yl)methyl phosphate; [5-(Aminomethyl)furan-3-yl]methyl phosphate; [5-(Aminomethyl)furan-3-yl]methyl diphosphate; (4-{4-[2-(gamma-L-Glutamylamino)ethyl]phenoxymethyl}furan-2-yl)methanamine; 5-Amino-5-(4-hydroxybenzyl)-6-(D-ribitylimino)-5,6-dihydrouracil; Dehydro coenzyme F420-0; Enolpyruvoyl-2-diphospho-5'-guanosine

This pathway is Methane metabolism - Candidatus Nitrosotenuis chungbukensis.
KEGG pathway nck00680
Class: Metabolism > Energy metabolism

Methane is metabolized principally by methanotrophs and methanogens in the global carbon cycle. Methanotrophs consume methane as the only source of carbon, while methanogens produce methane as a metabolic byproduct. Methylotrophs, which are microorganisms that can obtain energy for growth by oxidizing one-carbon compounds, such as methanol and methane, are situated between methanotrophs and methanogens. Methanogens can obtain energy for growth by converting a limited number of substrates to methane under anaerobic conditions. Three types of methanogenic pathways are known: CO2 to methane, methanol to methane, and acetate to methane. Methanogens use 2-mercaptoethanesulfonate (CoM; coenzyme M) as the terminal methyl carrier in methanogenesis and have four enzymes for CoM biosynthesis. Coenzyme B-Coenzyme M heterodisulfide reductase (Hdr), requiring for the final reaction steps of methanogenic pathway, is divided into two types: cytoplasmic HdrABC in most methanogens and membrane-bound HdrED in Methanosarcina species. In methanotrophs and methyltrophs methane is oxidized to form formaldehyde, which is at the diverging point for further oxidation to CO2 for energy source and assimilation for biosynthesis. There are three pathways that convert formaldehyde to C2 or C3 compounds: serine pathway, ribulose monophosphate pathway, and xylulose monophosphate pathway. The first two pathways are found in prokaryotes and the third is found in yeast. As a special case of methylotrophs, various amines can be used as carbon sources in trimethylamine metabolism.

[Related pathways]
* Glycolysis / Gluconeogenesis; Pentose phosphate pathway; Glycine, serine and threonine metabolism; Lysine biosynthesis; Glyoxylate and dicarboxylate metabolism; Other carbon fixation pathways; Riboflavin metabolism; Folate biosynthesis; Nitrogen metabolism; Sulfur metabolism
